Alternate Carbon Metabolism in Sanguibacteroides justesenii OUH 308042
Subsystem of EMBL GEMs Sanguibacteroides justesenii OUH 308042, a genome-scale metabolic model of Sanguibacteroides justesenii OUH 308042. It holds 40 reactions and 34 genes.
The model file names no subsystems; reactions are grouped by the subsystem or pathway that their identifiers have in BiGG, VMH, KEGG or MetaCyc, so a group may be only a fragment of its pathway.

1. 5-dehydro-D-gluconate reductase, EC 1.1.1.69
   5-Dehydro-D-gluconate + H+ + NADPH ⇌ D-Gluconate + NADP+  (cytosol)
   Genes: WP_041504919.1

2. Arabinose-5-phosphate isomerase, EC 5.3.1.13
   D-Ribulose 5-phosphate ⇌ D-Arabinose 5-phosphate  (cytosol)
   Genes: WP_041504346.1

3. Acetyl-CoA:acetoacetyl-CoA transferase, EC 2.8.3.8
   Acetoacetate + Acetyl-CoA → Acetoacetyl-CoA + Acetate  (cytosol)
   Genes: WP_041502660.1 and WP_041502715.1

4. Alcohol dehydrogenase (methanol), EC 1.1.1.244
   Methanol + NAD+ ⇌ Formaldehyde + H+ + NADH  (cytosol)
   Genes: WP_041504213.1

5. Alcohol dehydrogenase (glycerol), EC 1.1.1.72
   D-Glyceraldehyde + H+ + NADH ⇌ Glycerol + NAD+  (cytosol)
   Genes: WP_041502665.1

6. Glycerol kinase, EC 2.7.1.30
   ATP + Glycerol → ADP + Glycerol 3-phosphate + H+  (cytosol)
   Genes: WP_041503207.1

7. Glycerol-3-phosphate dehydrogenase (NADP), EC 1.1.1.94
   Glycerol 3-phosphate + NADP+ ⇌ Dihydroxyacetone phosphate + H+ + NADPH  (cytosol)
   Genes: WP_041504310.1

8. Tagatose-bisphosphate aldolase, EC 4.1.2.40
   D-Tagatose 1,6-biphosphate ⇌ Dihydroxyacetone phosphate + Glyceraldehyde 3-phosphate  (cytosol)

9. L-fucose isomerase, EC 5.3.1.3
   D Arabinose ⇌ D-Ribulose  (cytosol)
   Genes: WP_041503234.1

10. Arginine deiminase, EC 3.5.3.6
   L-Arginine + H2O → L-Citrulline + Ammonium  (cytosol)
   Genes: WP_041502398.1

11. Acetyl-CoA:butyrate-CoA transferase, EC 2.8.3.8
   Acetyl-CoA + Butyrate (n-C4:0) → Acetate + Butanoyl-CoA  (cytosol)
   Genes: WP_041502660.1 and WP_041502715.1

12. 3,5-cyclic-nucleotide phosphodiesterase
   H2O + Cyclic diguanosine monophosphate → H+ + 5-Phosphoguanylyl(3->5)guanosine  (cytosol)
   Genes: WP_041502300.1 or WP_041503831.1 or WP_041505612.1

13. Deoxyribokinase, EC 2.7.1.15
   ATP + Deoxyribose → 2-Deoxy-D-ribose 5-phosphate + ADP + H+  (cytosol)
   Genes: WP_052634340.1

14. Deoxyribose-phosphate aldolase, EC 4.1.2.4
   2-Deoxy-D-ribose 5-phosphate → Acetaldehyde + Glyceraldehyde 3-phosphate  (cytosol)
   Genes: WP_052634612.1

15. Aldehyde dehydrogenase (acetaldehyde, NAD), EC 1.2.1.5
   Acetaldehyde + H2O + NAD+ → Acetate + 2 H+ + NADH  (cytosol)
   Genes: WP_082027559.1

16. Phosphopentomutase 2 (deoxyribose), EC 5.4.2.7
   2-Deoxy-D-ribose 1-phosphate ⇌ 2-Deoxy-D-ribose 5-phosphate  (cytosol)

17. D(-)-tartrate dehydratase, EC 4.2.1.81
   D-tartrate → H2O + Oxaloacetate  (cytosol)
   Genes: WP_041502009.1

18. Beta-fructofuranosidase, EC 3.2.1.26
   H2O + Sucrose 6-phosphate → D-Fructose + D-Glucose 6-phosphate  (cytosol)
   Genes: WP_041503546.1

19. Hexokinase (D-fructose:ATP), EC 2.7.1.4
   ATP + D-Fructose → ADP + D-Fructose 6-phosphate + H+  (cytosol)

20. Mannose-6-phosphate isomerase, EC 5.3.1.8
   D-Mannose 6-phosphate ⇌ D-Fructose 6-phosphate  (cytosol)
   Genes: WP_041502927.1

21. Phosphoglucomutase, EC 5.4.2.5
   D-Glucose 1-phosphate ⇌ D-Glucose 6-phosphate  (cytosol)
   Genes: WP_041502533.1 or WP_041505508.1

22. Galactitol-1-phosphate dehydrogenase, EC 1.1.1.251, 1.1.1.
   Galactitol 1-phosphate + NAD+ ⇌ H+ + NADH + D-Tagatose 6-phosphate  (cytosol)

23. Phosphofructokinase, EC 2.7.1.56
   ATP + D-Tagatose 6-phosphate → ADP + H+ + D-Tagatose 1,6-biphosphate  (cytosol)
   Genes: WP_041504709.1

24. Hydroxypyruvate reductase (NADH), EC 1.1.1.81
   H+ + Hydroxypyruvate + NADH → (R)-Glycerate + NAD+  (cytosol)
   Genes: WP_041502436.1 or WP_041504393.1

25. Acetyl-CoA:hexanoate-CoA transferase, EC 2.8.3.8
   Acetyl-CoA + Hexanoate (n-C6:0) → Acetate + Hexanoyl-CoA (n-C6:0CoA)  (cytosol)
   Genes: WP_041502660.1 and WP_041502715.1

26. Ketoinositol reductase
   Myo-Inositol + NADP+ ⇌ H+ + NADPH + 2-Inosose  (cytosol)

27. Lactaldehyde dehydrogenase, EC 1.2.1.22
   H2O + L-Lactaldehyde + NAD+ → 2 H+ + L-Lactate + NADH  (cytosol)

28. Lacaldehyde reductase (S-propane-1,2-diol forming), EC 1.1.1.77
   H+ + L-Lactaldehyde + NADH ⇌ (S)-Propane-1,2-diol + NAD+  (cytosol)
   Genes: WP_082027559.1

29. Methylmalonyl-CoA mutase
   Succinyl-CoA → (S)-Methylmalonyl-CoA  (cytosol)
   Genes: WP_041505286.1

30. Methylmalonyl-CoA decarboxylase, EC 4.1.1.9
   H+ + (S)-Methylmalonyl-CoA → CO2 + Propanoyl-CoA  (cytosol)

31. Pyruvate synthase
   2-Oxobutanoate + CoA + Ferredoxin (oxidized form 4:2) ⇌ CO2 + H+ + Propanoyl-CoA + Ferredoxin (reduced form 4:2)  (cytosol)

32. Phosphate acetyltransferase, EC 2.3.1.8
   Phosphate + Propanoyl-CoA → CoA + Propanoyl phosphate  (cytosol)
   Genes: WP_041503600.1

33. Propionate kinase, EC 2.7.2.15
   ADP + Propanoyl phosphate ⇌ ATP + Propionate (n-C3:0)  (cytosol)
   Genes: WP_041503599.1

34. Methylmalonyl-CoA epimerase, EC 5.1.99.1
   (R)-Methylmalonyl-CoA ⇌ (S)-Methylmalonyl-CoA  (cytosol)
   Genes: WP_041502159.1

35. Methylmalonyl-CoA mutase, EC 5.4.99.2
   Succinyl-CoA → (R)-Methylmalonyl-CoA  (cytosol)
   Genes: WP_041505286.1

36. Phosphoglycolate phosphatase, EC 3.1.3.18
   2-Phosphoglycolate + H2O → Glycolate + Phosphate  (cytosol)
   Genes: WP_041502533.1 or WP_041504461.1 or WP_041505260.1

37. Phosphomannomutase, EC 5.4.2.8
   D-Mannose 1-phosphate ⇌ D-Mannose 6-phosphate  (cytosol)
   Genes: WP_041502113.1 or WP_041504177.1

38. Ribokinase, EC 2.7.1.15
   ATP + D-Ribose → ADP + H+ + Alpha-D-Ribose 5-phosphate  (cytosol)
   Genes: WP_052634340.1

39. Sucrose hydrolyzing enzyme, EC 3.2.1.48
   H2O + Sucrose → D-Fructose + D-Glucose  (cytosol)
   Genes: WP_041503546.1

40. UDPglucose 4-epimerase, EC 5.1.3.2
   UDPglucose ⇌ UDPgalactose  (cytosol)
   Genes: WP_041504650.1 or WP_082027446.1